GDP-L-fucose biosynthesis via de novo pathway in Candidatus Kuenenia stuttgartensis

Class: Nucleotide-sugar biosynthesis. Proteins placed by automatic annotation (unreviewed entries).

Sub-pathway: GDP-L-fucose from GDP-alpha-D-mannose
Step 2 of 2: GDP-L-fucose synthase (EC 1.1.1.271). Genes: wcaG_1 (KSMBR1_1184, Q1PYG4), wcaG_2 (KSMBR1_2298, A0A2C9CGV6)
  GDP-beta-L-fucose + NADP(+) = GDP-4-dehydro-alpha-D-rhamnose + NADPH + H(+) [RHEA:18885]
